One subsystem of EMBL GEMs Sphingomonas taxi ATCC 55669, a genome-scale metabolic model of Sphingomonas taxi ATCC 55669: 6 reactions and 4 genes.
The model file names no subsystems; reactions are grouped by the subsystem or pathway that their identifiers have in BiGG, VMH, KEGG or MetaCyc, so a group may be only a fragment of its pathway.

reaction | equation | compartment | EC | gene rule | PMID
Alpha-glucuronidase, de-branching xylan | H2O + Xylan (4 backbone units, 1 glcur side chain) <-> D-Glucuronate + Xylotetraose | cytosol | - | WP_038662001.1 | -
Exo-xylosidase | 3 H2O + Xylotetraose <-> 4 D-Xylose | cytosol | - | WP_052075795.1 or WP_052075803.1 | -
Exo-xylosidase | 2 H2O + Xylotriose <-> 3 D-Xylose | cytosol | - | WP_052075795.1 or WP_052075803.1 | -
Exo-xylosidase | H2O + Xylobiose <-> 2 D-Xylose | cytosol | - | WP_052075795.1 or WP_052075803.1 | -
Xylanase (endo-acting) (extracellular) | H2O + Xylan (12 backbone units, 3 glcur side chain) -> Xylan (4 backbone units, 1 glcur side chain) + Xylan (8 backbone units, 2 glcur side chain) | extracellular space | - | WP_038665130.1 | -
Xylanase (endo-acting) (extracellular) | H2O + Xylan (8 backbone units, 2 glcur side chain) -> 2 Xylan (4 backbone units, 1 glcur side chain) | extracellular space | - | WP_038665130.1 | -

Genes: WP_038662001.1, WP_038665130.1, WP_052075795.1, WP_052075803.1

Subsystem: Xylan Metabolism